Alanine, aspartate and glutamate metabolism - Pseudomonas monsensis
KEGG pathway pmoe00250
Organism: Pseudomonas monsensis (Prokaryotes > Bacteria > other Gammaproteobacteria > Pseudomonas)
The steps and any description are KEGG's general ones. This genome's genes are matched to them by orthology.
Class: Metabolism > Amino acid metabolism

## GABA (gamma-Aminobutyrate) shunt (module M00027, partly present)
1. L-Glutamate => 4-Aminobutanoate. Reaction R00261. No gene is listed for this step.
2. 4-Aminobutanoate <=> Succinate semialdehyde. 4-Aminobutanoate + 2-Oxoglutarate <=> Succinate semialdehyde + L-Glutamate (R01648, EC 2.6.1.19). Catalysed by 4-aminobutyrate aminotransferase / (S)-3-amino-2-methylpropionate transaminase / 5-aminovalerate transaminase: HV782_023310; 5-aminovalerate/4-aminobutyrate aminotransferase: gabT (HV782_001990).
3. Succinate semialdehyde => Succinate. Succinate semialdehyde + NAD+ + H2O <=> Succinate + NADH + H+ (R00713, EC 1.2.1.16, 1.2.1.24). Catalysed by succinate-semialdehyde dehydrogenase / glutarate-semialdehyde dehydrogenase: gabD (HV782_001985), HV782_012470; succinate-semialdehyde dehydrogenase: HV782_012550. Alternatively: Succinate semialdehyde + NADP+ + H2O <=> Succinate + NADPH + H+ (R00714, EC 1.2.1.16, 1.2.1.79). Catalysed by succinate-semialdehyde dehydrogenase / glutarate-semialdehyde dehydrogenase: gabD, HV782_012470; succinate-semialdehyde dehydrogenase: HV782_012550.

## Further reactions
  L-Glutamate <=> Ammonia + 2-Oxoglutarate. L-Glutamate + NAD+ + H2O <=> 2-Oxoglutarate + Ammonia + NADH + H+ (R00243, EC 1.4.1.2). Catalysed by glutamate dehydrogenase: HV782_013020.
  L-Glutamate <=> Ammonia + 2-Oxoglutarate. L-Glutamate + NADP+ + H2O <=> 2-Oxoglutarate + Ammonia + NADPH + H+ (R00248, EC 1.4.1.13, 1.4.1.4). Catalysed by glutamate dehydrogenase (NADP+): gdhA (HV782_025145); glutamate synthase (NADPH) large chain: gltB (HV782_003105); glutamate synthase (NADPH) small chain: HV782_003110.
  L-Glutamine + 2-Oxoglutarate => L-Glutamate. 2 L-Glutamate + NADP+ <=> L-Glutamine + 2-Oxoglutarate + NADPH + H+ (R00114, EC 1.4.1.13). Catalysed by glutamate synthase (NADPH) large chain: gltB; glutamate synthase (NADPH) small chain: HV782_003110.
  L-Glutamate => L-Glutamine. ATP + L-Glutamate + Ammonia <=> ADP + Orthophosphate + L-Glutamine (R00253, EC 6.3.1.2). Catalysed by glutamine synthetase: glnA (HV782_002765), HV782_011630, HV782_015020, HV782_015400, HV782_017620, HV782_017725, HV782_021735, HV782_027840, HV782_027850.
  L-Glutamine => Ammonia + L-Glutamate. L-Glutamine + H2O <=> L-Glutamate + Ammonia (R00256, EC 3.5.1.2, 3.5.1.38, 6.3.5.5). Catalysed by glutaminase: glsB (HV782_012070); carbamoyl-phosphate synthase large subunit: carB (HV782_004860); carbamoyl-phosphate synthase small subunit: carA (HV782_004855); glutamin-(asparagin-)ase: HV782_010850.
  L-Glutamine => Carbamoyl phosphate. 2 ATP + L-Glutamine + HCO3- + H2O <=> 2 ADP + Orthophosphate + L-Glutamate + Carbamoyl phosphate (R00575, EC 6.3.5.5). Catalysed by carbamoyl-phosphate synthase large subunit: carB; carbamoyl-phosphate synthase small subunit: carA.
  2-Oxoglutaramate => 2-Oxoglutarate. 2-Oxoglutaramate + H2O <=> 2-Oxoglutarate + Ammonia (R00269, EC 3.5.1.3). Catalysed by omega-amidase: HV782_023645.
  L-Glutamine => D-Glucosamine 6-phosphate. L-Glutamine + D-Fructose 6-phosphate <=> L-Glutamate + D-Glucosamine 6-phosphate (R00768, EC 2.6.1.16). Catalysed by glutamine---fructose-6-phosphate transaminase (isomerizing): glmS (HV782_000920), HV782_006100.
  L-Glutamine => 5-Phosphoribosylamine. 5-Phosphoribosylamine + Diphosphate + L-Glutamate <=> L-Glutamine + 5-Phospho-alpha-D-ribose 1-diphosphate + H2O (R01072, EC 2.4.2.14). Catalysed by amidophosphoribosyltransferase: purF (HV782_010765).
  (S)-1-Pyrroline-5-carboxylate <=> L-Glutamate. (S)-1-Pyrroline-5-carboxylate + NAD+ + 2 H2O <=> L-Glutamate + NADH + H+ (R00707, EC 1.2.1.88). Catalysed by RHH-type transcriptional regulator, proline utilization regulon repressor / proline dehydrogenase / delta 1-pyrroline-5-carboxylate dehydrogenase: putA (HV782_003200).
  (S)-1-Pyrroline-5-carboxylate <=> L-Glutamate. (S)-1-Pyrroline-5-carboxylate + NADP+ + 2 H2O <=> L-Glutamate + NADPH + H+ (R00708, EC 1.2.1.88). Catalysed by RHH-type transcriptional regulator, proline utilization regulon repressor / proline dehydrogenase / delta 1-pyrroline-5-carboxylate dehydrogenase: putA.
  L-Alanine <=> Pyruvate. L-Alanine + 2-Oxoglutarate <=> Pyruvate + L-Glutamate (R00258, EC 2.6.1.2). Catalysed by alanine-synthesizing transaminase: HV782_020360.
  2-Oxosuccinamate => Oxaloacetate. 2-Oxosuccinamate + H2O <=> Oxaloacetate + Ammonia (R00348, EC 3.5.1.3). Catalysed by omega-amidase: HV782_023645.
  L-Aspartate <=> Oxaloacetate. L-Aspartate + 2-Oxoglutarate <=> Oxaloacetate + L-Glutamate (R00355, EC 2.6.1.1). Catalysed by aspartate aminotransferase: HV782_008510.
  L-Aspartate => Oxaloacetate. L-Aspartate + H2O + Oxygen <=> Oxaloacetate + Ammonia + Hydrogen peroxide (R00357, EC 1.4.3.16). Catalysed by L-aspartate oxidase: nadB (HV782_007800).
  L-Asparagine => L-Aspartate. L-Asparagine + H2O <=> L-Aspartate + Ammonia (R00485, EC 3.5.1.1, 3.5.1.38). Catalysed by L-asparaginase: HV782_000590; glutamin-(asparagin-)ase: HV782_010850.
  L-Aspartate => Fumarate. L-Aspartate <=> Fumarate + Ammonia (R00490, EC 4.3.1.1). Catalysed by aspartate ammonia-lyase: aspA (HV782_000580).
  L-Aspartate <=> L-Asparagine. ATP + L-Aspartate + L-Glutamine + H2O <=> AMP + Diphosphate + L-Asparagine + L-Glutamate (R00578, EC 6.3.5.4). Catalysed by asparagine synthase (glutamine-hydrolysing): HV782_020925.
  L-Aspartate => N6-(1,2-Dicarboxyethyl)-AMP. GTP + IMP + L-Aspartate <=> GDP + Orthophosphate + N6-(1,2-Dicarboxyethyl)-AMP (R01135, EC 6.3.4.4). Catalysed by adenylosuccinate synthase: HV782_003620.
  N6-(1,2-Dicarboxyethyl)-AMP => Fumarate. N6-(1,2-Dicarboxyethyl)-AMP <=> Fumarate + AMP (R01083, EC 4.3.2.2). Catalysed by adenylosuccinate lyase: purB (HV782_018400).
  L-Aspartate => N-Carbamoyl-L-aspartate. Carbamoyl phosphate + L-Aspartate <=> Orthophosphate + N-Carbamoyl-L-aspartate (R01397, EC 2.1.3.2). Catalysed by aspartate carbamoyltransferase catalytic subunit: HV782_027390.
  L-Aspartate => N-(L-Arginino)succinate. ATP + L-Citrulline + L-Aspartate <=> AMP + Diphosphate + N-(L-Arginino)succinate (R01954, EC 6.3.4.5). Catalysed by argininosuccinate synthase: HV782_023110.
  N-(L-Arginino)succinate => Fumarate. N-(L-Arginino)succinate <=> Fumarate + L-Arginine (R01086, EC 4.3.2.1). Catalysed by argininosuccinate lyase: argH (HV782_015520), argH (HV782_028250).

## Compounds on the reference map, across all species
Ammonia; Pyruvate; L-Glutamate; 2-Oxoglutarate; Oxaloacetate; L-Alanine; Succinate; L-Aspartate; L-Glutamine; Fumarate; L-Asparagine; Citrate; Carbamoyl phosphate; Succinate semialdehyde; 4-Aminobutanoate; D-Glucosamine 6-phosphate; D-Aspartate; N-Carbamoyl-L-aspartate; 2-Oxoglutaramate; N-Acetyl-L-aspartate; 2-Oxosuccinamate; 5-Phosphoribosylamine; N-(L-Arginino)succinate; N6-(1,2-Dicarboxyethyl)-AMP; (S)-1-Pyrroline-5-carboxylate; N-Acetylaspartylglutamate; beta-Citryl-L-glutamate; N-Acetylaspartylglutamylglutamate

## Related pathways
  Glycolysis / Gluconeogenesis; Citrate cycle (TCA cycle); Arginine biosynthesis; Purine metabolism; Pyrimidine metabolism; Glycine, serine and threonine metabolism; Monobactam biosynthesis; Lysine biosynthesis; Arginine and proline metabolism; Histidine metabolism; beta-Alanine metabolism; Cyanoamino acid metabolism; D-Amino acid metabolism; Glutathione metabolism; Amino sugar and nucleotide sugar metabolism; Pyruvate metabolism; Glyoxylate and dicarboxylate metabolism; Butanoate metabolism; C5-Branched dibasic acid metabolism; Nicotinate and nicotinamide metabolism; Pantothenate and CoA biosynthesis; Porphyrin metabolism; Nitrogen metabolism
